Glycine biosynthesis in Desulfitobacterium chlororespirans DSM 11544

Class: Amino-acid biosynthesis. Proteins placed by automatic annotation (unreviewed entries).

Sub-pathway: glycine from L-serine
Step 1 of 1: glycine hydroxymethyltransferase (EC 2.1.2.1). Genes: glyA (SAMN02745215_01827, A0A1M7TD34)
  (6R)-5,10-methylene-5,6,7,8-tetrahydrofolate + glycine + H2O = (6S)-5,6,7,8-tetrahydrofolate + L-serine [RHEA:15481]
